Pyridoxal 5'-phosphate biosynthesis in Paenibacillus xerothermodurans

Class: Cofactor biosynthesis. Proteins placed by automatic annotation (unreviewed entries).

Member: pyridoxal 5'-phosphate synthase (glutamine hydrolyzing) (EC 4.3.3.6). Genes: pdxS (CBW46_018885, A0A2W1N4Y3)
  aldehydo-D-ribose 5-phosphate + D-glyceraldehyde 3-phosphate + L-glutamine = pyridoxal 5'-phosphate + L-glutamate + phosphate + 3 H2O + H(+) [RHEA:31507]
Member: pyridoxal 5'-phosphate synthase (glutamine hydrolyzing) (EC 4.3.3.6); glutaminase (EC 3.5.1.2). Genes: pdxT (CBW46_018880, A0A2W1NNU9)
  aldehydo-D-ribose 5-phosphate + D-glyceraldehyde 3-phosphate + L-glutamine = pyridoxal 5'-phosphate + L-glutamate + phosphate + 3 H2O + H(+) [RHEA:31507]
  L-glutamine + H2O = L-glutamate + NH4(+) [RHEA:15889]
